AGORA2 Sutterella wadsworthensis ERR1204055: Arginine and proline metabolism
Organism: Sutterella wadsworthensis ERR1204055
11 reactions and 11 genes.

reaction | equation | compartment | EC | gene rule | PMID
5-deoxyadenosine nuclosidase | 5-Deoxyadenosine + H2O => 5-deoxyribose + Adenine | cytosol | - | - | -
acetylglutamate kinase | N-acetyl-L-glutamate(2-) + ATP => N-acetyl-L-gamma-glutamyl phosphate(3-) + ADP | cytosol | 2.7.2.8 | ERR1204055.contigs.RAST.CDS.1444 | -
acetylornithine transaminase | N(2)-acetyl-L-ornithine + 2-Oxoglutarate <=> 2-acetamido-5-oxopentanoate + L-glutamate | cytosol | 2.6.1.11 | ERR1204055.contigs.RAST.CDS.1440 | -
glutamate 5-kinase | ATP + L-glutamate => ADP + L-Glutamate 5-phosphate | cytosol | 2.7.2.11 | ERR1204055.contigs.RAST.CDS.808 | -
Glutamate-5-semialdehyde dehydrogenase, reversible | L-Glutamate 5-phosphate + H+ + NADPH <=> L-Glutamate 5-semialdehyde + NADP+ + phosphate | cytosol | 1.2.1.41 | ERR1204055.contigs.RAST.CDS.657 | -
Carbamate kinase | ATP + CO2 + Ammonium <=> ADP + Carbamoyl phosphate + 2 H+ | cytosol | 2.7.2.2 | ERR1204055.contigs.RAST.CDS.920 | -
L-Erythro-4-Hydroxyglutamate:2-Oxoglutarate Aminotransferase | 2-Oxoglutarate + erythro-4-hydroxy-L-glutamate(1-) => 4-hydroxy-2-oxoglutarate(2-) + L-glutamate | cytosol | 2.6.1.1 | ERR1204055.contigs.RAST.CDS.2398 or ERR1204055.contigs.RAST.CDS.1388 or ERR1204055.contigs.RAST.CDS.1466 | -
5-Methylthioadenosine Phosphorylase | 5-Methylthioadenosine + phosphate => 5-Methylthio-5-deoxy-D-ribose 1-phosphate + Adenine | cytosol | 2.4.2.28 | ERR1204055.contigs.RAST.CDS.2447 | -
5-Methylthioribose-1-Phosphate Isomerase | 5-Methylthio-5-deoxy-D-ribose 1-phosphate <=> 5-Methylthio-5-deoxy-D-ribulose 1-phosphate | cytosol | 5.3.1.23 | ERR1204055.contigs.RAST.CDS.2087 | -
L-ProlineNADP+ 5-oxidoreductase | NADP+ + L-proline <=> 1-Pyrroline-5-carboxylate + 2 H+ + NADPH | cytosol | 1.5.1.2 | ERR1204055.contigs.RAST.CDS.669 | -
L-ProlineNAD+ 5-Oxidoreductase | NAD+ + L-proline => 1-Pyrroline-5-carboxylate + 2 H+ + NADH | cytosol | 1.5.1.2, 1.5.99.8 | ERR1204055.contigs.RAST.CDS.669 | -

Genes: ERR1204055.contigs.RAST.CDS.1444, ERR1204055.contigs.RAST.CDS.1440, ERR1204055.contigs.RAST.CDS.920, ERR1204055.contigs.RAST.CDS.2398, ERR1204055.contigs.RAST.CDS.1388, ERR1204055.contigs.RAST.CDS.1466, ERR1204055.contigs.RAST.CDS.657, ERR1204055.contigs.RAST.CDS.808, ERR1204055.contigs.RAST.CDS.2447, ERR1204055.contigs.RAST.CDS.2087, ERR1204055.contigs.RAST.CDS.669